A KEGG organism pathway
Organism: Gilliamella apicola (Prokaryotes > Bacteria > other Gammaproteobacteria > Gilliamella)
The steps and any description are KEGG's general ones. This genome's genes are matched to them by orthology.

Reactions
  Nicotinate D-ribonucleotide <=> Deamino-NAD+. ATP + Nicotinate D-ribonucleotide <=> Diphosphate + Deamino-NAD+ (R03005, EC 2.7.7.1, 2.7.7.18). Catalysed by nicotinate-nucleotide adenylyltransferase: GAPWK_0892; HTH-type transcriptional regulator, transcriptional repressor of NAD biosynthesis genes: GAPWK_0673, GAPWK_2146.
  Deamino-NAD+ => NAD+. ATP + Deamino-NAD+ + L-Glutamine + H2O <=> AMP + Diphosphate + NAD+ + L-Glutamate (R00257, EC 6.3.5.1). Catalysed by NAD+ synthase (glutamine-hydrolysing): GAPWK_0257.
  Nicotinate D-ribonucleotide <=> Nicotinate. Nicotinate D-ribonucleotide + Diphosphate + ADP + Orthophosphate <=> Nicotinate + 5-Phospho-alpha-D-ribose 1-diphosphate + ATP + H2O + H+ (R01724, EC 6.3.4.21). Catalysed by nicotinate phosphoribosyltransferase: GAPWK_2157.
  Nicotinate D-ribonucleotide => Nicotinate D-ribonucleoside. Nicotinate D-ribonucleotide + H2O <=> Nicotinate D-ribonucleoside + Orthophosphate (R03346, EC 3.1.3.5). Catalysed by 5'-nucleotidase: GAPWK_1325; 5'/3'-nucleotidase: GAPWK_1871; 5'-nucleotidase / UDP-sugar diphosphatase: UDP-sugar hydrolase (GAPWK_1884).
  Nicotinate D-ribonucleoside <=> Nicotinate. Nicotinate D-ribonucleoside + Orthophosphate <=> Nicotinate + alpha-D-Ribose 1-phosphate + H+ (R02295, EC 2.4.2.1). Catalysed by purine-nucleoside phosphorylase: GAPWK_0802; purine-nucleoside phosphorylase: GAPWK_1016, GAPWK_1878.
  Deamino-NAD+ => Nicotinate D-ribonucleotide. Deamino-NAD+ + H2O <=> AMP + Nicotinate D-ribonucleotide (R03004, EC 3.6.1.22, 3.6.1.9). Catalysed by NAD+ diphosphatase: GAPWK_0456; nucleoside triphosphate diphosphatase: GAPWK_0398.
  NAD+ => Nicotinamide D-ribonucleotide. NAD+ + H2O <=> AMP + Nicotinamide D-ribonucleotide (R00103, EC 3.6.1.22, 3.6.1.9). Catalysed by NAD+ diphosphatase: GAPWK_0456; nucleoside triphosphate diphosphatase: GAPWK_0398.
  Nicotinamide D-ribonucleotide <=> NAD+. ATP + Nicotinamide D-ribonucleotide <=> Diphosphate + NAD+ (R00137, EC 2.7.7.1, 2.7.7.18). Catalysed by nicotinate-nucleotide adenylyltransferase: GAPWK_0892; HTH-type transcriptional regulator, transcriptional repressor of NAD biosynthesis genes: GAPWK_0673, GAPWK_2146.
  NAD+ => NADP+. ATP + NAD+ <=> ADP + NADP+ (R00104, EC 2.7.1.23). Catalysed by NAD+ kinase: GAPWK_2766.
  NAD+ => Nicotinamide. NAD+ + Histone N6-acetyl-L-lysine + H2O <=> Nicotinamide + Histone-L-lysine + O-Acetyl-ADP-ribose + H+ (R10633, EC 2.3.1.286). Catalysed by NAD-dependent protein deacetylase/lipoamidase: GAPWK_0036.
  NAD+ => Nicotinamide. NAD+ + Protein N6-acetyl-L-lysine + H2O <=> Nicotinamide + Protein lysine + O-Acetyl-ADP-ribose + H+ (R10634, EC 2.3.1.286). Catalysed by NAD-dependent protein deacetylase/lipoamidase: GAPWK_0036.
  NAD+ <=> NADP+. NADPH + NAD+ + H+ <=> NADP+ + NADH + H+ (R13176, EC 7.1.1.1). Catalysed by proton-translocating NAD(P)+ transhydrogenase subunit alpha: GAPWK_2310; proton-translocating NAD(P)+ transhydrogenase subunit beta: GAPWK_2311.
  Nicotinamide D-ribonucleotide => Nicotinamide-beta-riboside. Nicotinamide D-ribonucleotide + H2O <=> Nicotinamide-beta-riboside + Orthophosphate (R02323, EC 3.1.3.5). Catalysed by 5'-nucleotidase: GAPWK_1325; 5'/3'-nucleotidase: GAPWK_1871; 5'-nucleotidase / UDP-sugar diphosphatase: UDP-sugar hydrolase.
  Nicotinamide-beta-riboside <=> Nicotinamide. Nicotinamide-beta-riboside + Orthophosphate <=> Nicotinamide + alpha-D-Ribose 1-phosphate (R02294, EC 2.4.2.1). Catalysed by purine-nucleoside phosphorylase: GAPWK_0802; purine-nucleoside phosphorylase: GAPWK_1016, GAPWK_1878.
  Nicotinamide-beta-riboside => Nicotinamide D-ribonucleotide. ATP + Nicotinamide-beta-riboside <=> ADP + Nicotinamide D-ribonucleotide (R02324, EC 2.7.1.22). Catalysed by HTH-type transcriptional regulator, transcriptional repressor of NAD biosynthesis genes: GAPWK_0673, GAPWK_2146.

Name of this pathway: Nicotinate and nicotinamide metabolism - Gilliamella apicola
KEGG pathway gap00760
Class: Metabolism > Metabolism of cofactors and vitamins
